AGORA2 Dorea longicatena ERR2221271, a genome-scale metabolic model of Dorea longicatena ERR2221271: subsystems with one or two reactions

Fatty acid oxidation
- acyl carrier protein + Acetyl-CoA <-> Acetyl-ACP + Coenzyme A in the cytosol. Acetyl Coenzyme A Acp Transacylase (EC 2.3.1.38), encoded by ERR2221271.contigs.RAST.CDS.2258 and ERR2221271.contigs.RAST.CDS.2263.
- acyl carrier protein + Malonyl-CoA <-> Coenzyme A + Malonyl-[acyl-carrier protein] in the cytosol. Malonyl Coenzyme A-Acp Transacylase (EC 2.3.1.85), encoded by ERR2221271.contigs.RAST.CDS.2261.

Glutathione metabolism
- L-cysteinylglycine + Water -> L-cysteine + Glycine in the cytosol. Alanyl Aminopeptidase (Cys-Gly) (EC 3.4.11.1, 3.4.11.2, 3.4.11.23, 3.4.13.-, 3.4.13.18), encoded by (ERR2221271.contigs.RAST.CDS.2437 or ERR2221271.contigs.RAST.CDS.714) or (ERR2221271.contigs.RAST.CDS.2122 or ERR2221271.contigs.RAST.CDS.459) or (ERR2221271.contigs.RAST.CDS.2864 or ERR2221271.contigs.RAST.CDS.818).
- L-cysteinylglycine + L-glutamate -> Reduced glutathione + Water in the cytosol. Gamma-glutamyltransferase (EC 2.3.2.2), no gene assigned.

Benzoate degradation
- 2-Carboxy-2,5-dihydro-5-oxofuran-2-acetate + proton -> 5-Oxo-4,5-dihydrofuran-2-acetate + Carbon dioxide in the cytosol. 4-carboxymuconolactone decarboxylase (EC 4.1.1.44), encoded by ERR2221271.contigs.RAST.CDS.363 or ERR2221271.contigs.RAST.CDS.1246.

Heme synthesis
- Coproporphyrinogen III + 2 proton + O2 -> 2 Carbon dioxide + 2 Water + Protoporphyrinogen IX in the cytosol. Coproporphyrinogen Oxidase (O2 Required) (EC 1.3.3.3), encoded by ERR2221271.contigs.RAST.CDS.1291.

Nucleotide sugar metabolism
- dTTP + D-Glucose 1-phosphate + proton -> dTDP-glucose(2-) + Diphosphate in the cytosol. Glucose-1-Phosphate Thymidylyltransferase (EC 2.7.7.24), encoded by ERR2221271.contigs.RAST.CDS.1924.
- dTDP-glucose(2-) -> dTDP-4-dehydro-6-deoxy-alpha-D-glucose(2-) + Water in the cytosol. DTDPglucose 4, 6-Dehydratase (EC 4.2.1.46), encoded by ERR2221271.contigs.RAST.CDS.1945 or ERR2221271.contigs.RAST.CDS.1923.

Lipopolysaccharide biosynthesis
- hydrogenphosphate + Sucrose <-> D-Fructose + D-Glucose 1-phosphate in the cytosol. Glucosyltransferase IV, reversible (EC 2.4.1.-), encoded by ERR2221271.contigs.RAST.CDS.2498 or ERR2221271.contigs.RAST.CDS.2497.
- dTDP-4-dehydro-6-deoxy-L-mannose(2-) + proton + Nicotinamide adenine dinucleotide phosphate - reduced <-> dTDP-L-rhamnose + Nicotinamide adenine dinucleotide phosphate in the cytosol. dTDP-4-dehydrorhamnose reductase, reversible (EC 1.1.1.133), encoded by ERR2221271.contigs.RAST.CDS.1922 or ERR2221271.contigs.RAST.CDS.2878.

tRNA Charging
- ATP + L-glutamate + tRNA (Glu) -> AMP + L-Glutamyl-tRNA(Glu) + Diphosphate in the cytosol. Glutamyl-tRNA synthetase (EC 6.1.1.17), encoded by ERR2221271.contigs.RAST.CDS.1630.

Tetrahydrobiopterin metabolism
- GTP + Water -> 7,8-dihydroneopterin 3-triphosphate(4-) + Formate + proton in the cytosol. GTP Cyclohydrolase I (EC 3.5.4.16), encoded by ERR2221271.contigs.RAST.CDS.1181.

Squalene and cholesterol synthesis
- Isopentenyl diphosphate <-> Dimethylallyl diphosphate in the cytosol. Isopentenyl-Diphosphate D-Isomerase (EC 5.3.3.2), encoded by ERR2221271.contigs.RAST.CDS.2859.

Oxidative phosphorylation
- Water + Diphosphate -> proton + 2 hydrogenphosphate in the cytosol. Inorganic Diphosphatase (EC 3.6.1.1), encoded by ERR2221271.contigs.RAST.CDS.804.

Lipoate metabolism
- ATP + Lipoate <-> lipoyl-AMP(1-) + Diphosphate in the cytosol. RE1944 (EC 2.3.1.65), encoded by ERR2221271.contigs.RAST.CDS.1819.

Selenoamino acid metabolism
- ATP + Water + Selenide -> AMP + hydrogenphosphate + Selenophosphate in the cytosol. Selenophosphate Synthase (EC 2.7.9.3), encoded by ERR2221271.contigs.RAST.CDS.669.

Naphthalene degradation
- Naphthyl-2-methyl-succinic acid + Succinyl-CoA <-> Naphthyl-2-methyl-succinyl-CoA + Succinate in the cytosol. Acetyl-CoA:acetoacetyl-CoA transferase, alpha subunit (EC 2.8.3.8) (EC 2.8.3.-), encoded by ERR2221271.contigs.RAST.CDS.864 and unknown gene.

ROS detoxification
- 2 proton + 2 superoxide -> Hydrogen peroxide + O2 in the cytosol. Superoxide Dismutase (EC 1.15.1.1), encoded by ERR2221271.contigs.RAST.CDS.2049.
- Hydrogen peroxide + Reduced thioredoxin -> 2 Water + Oxidized thioredoxin in the cytosol. hydrogen peroxide reductase (thioredoxin) (EC 1.11.1.7), encoded by ERR2221271.contigs.RAST.CDS.1126 or ERR2221271.contigs.RAST.CDS.245 or ERR2221271.contigs.RAST.CDS.2404.

Sulfur metabolism
- proton + Nicotinamide adenine dinucleotide phosphate - reduced + Oxidized thioredoxin <-> Nicotinamide adenine dinucleotide phosphate + Reduced thioredoxin in the cytosol. Thioredoxin reductase (EC 1.8.1.9), encoded by ERR2221271.contigs.RAST.CDS.2403 or ERR2221271.contigs.RAST.CDS.1357.